D-gluconate degradation in Amazona collaria

Class: Carbohydrate acid metabolism. Proteins placed by automatic annotation (unreviewed entries).

Member: gluconokinase (EC 2.7.1.12). Genes: ENSACOG00000002740.1 (A0A8B9ITB2)
  D-gluconate + ATP = 6-phospho-D-gluconate + ADP + H(+) [RHEA:19433]
